Glycine biosynthesis in Candidatus Photodesmus katoptron Akat1

Class: Amino-acid biosynthesis. Proteins placed by automatic annotation (unreviewed entries).

Sub-pathway: glycine from L-serine
Step 1 of 1: glycine hydroxymethyltransferase (EC 2.1.2.1). Genes: glyA (O1U_0673, S3EGT7)
  (6R)-5,10-methylene-5,6,7,8-tetrahydrofolate + glycine + H2O = (6S)-5,6,7,8-tetrahydrofolate + L-serine [RHEA:15481]
